One subsystem of phaeogem Schizocladia ischiensis, a genome-scale metabolic model of Schizocladia ischiensis: 6 reactions and 72 genes.

reaction | equation | compartment | EC | gene rule | PMID
stearoyl-glycerol-3-phosphate O-acyltransferase | an acyl-CoA + sn-glycerol 3-phosphate -> a 2-lysophosphatidate + CoA | cytosol | - | (S_ischiensis_contig6_16233_1) or (S_ischiensis_contig23_7135_1) or (S_ischiensis_contig85_20119_1) or (S_ischiensis_contig64_17254_1) or (S_ischiensis_contig64_17259_1) or (S_ischiensis_contig64_17260_1) or (S_ischiensis_contig64_17251_1) or (S_ischiensis_contig9_20615_1 and S_ischiensis_contig54_15239_1 and S_ischiensis_contig3_9017_1 and S_ischiensis_contig8_19255_1 and S_ischiensis_contig20_5969_1 and S_ischiensis_contig22_6821_1 and S_ischiensis_contig1_69_1) or (S_ischiensis_contig15_3885_1) or (S_ischiensis_contig64_17258_1) or (S_ischiensis_contig64_17252_1) or (S_ischiensis_contig54_15239_1 and S_ischiensis_contig3_9017_1 and S_ischiensis_contig8_19255_1 and S_ischiensis_contig20_5969_1 and S_ischiensis_contig22_6821_1) or (S_ischiensis_contig64_17253_1) or (S_ischiensis_contig10_1477_1 and S_ischiensis_contig18_4613_1) or (S_ischiensis_contig64_17255_1) or (S_ischiensis_contig64_17257_1) or (S_ischiensis_contig64_17250_1) or (S_ischiensis_contig55_15414_1) or (S_ischiensis_contig64_17256_1) | -
1-acyl-sn-glycero-3-phosphate acyltransferase | an acyl-CoA + a 2-lysophosphatidate -> a phosphatidate + CoA | cytosol | - | (S_ischiensis_contig11_2183_1) or (S_ischiensis_contig14_3246_1) or (S_ischiensis_contig24_7574_1) or (S_ischiensis_contig24_7508_1) or (S_ischiensis_contig49_14050_1 and S_ischiensis_contig53_15077_1 and S_ischiensis_contig85_20134_1) or (S_ischiensis_contig30_9679_1) or (S_ischiensis_contig1_634_1) or (S_ischiensis_contig18_4779_1) or (S_ischiensis_contig74_18805_1) or (S_ischiensis_contig101_1703_1) or (S_ischiensis_contig49_14049_1) or (S_ischiensis_contig12_2706_1) or (S_ischiensis_contig46_13546_1) or (S_ischiensis_contig49_14050_1 and S_ischiensis_contig49_14049_1 and S_ischiensis_contig53_15077_1 and S_ischiensis_contig85_20134_1) or (S_ischiensis_contig32_10235_1) or (S_ischiensis_contig74_18805_1 and S_ischiensis_contig74_18804_1) or (S_ischiensis_contig28_8621_1) or (S_ischiensis_contig4_12232_1) or (S_ischiensis_contig24_7575_1) or (S_ischiensis_contig42_12782_1 and S_ischiensis_contig42_12738_1) or (S_ischiensis_contig74_18805_1 and S_ischiensis_contig74_18803_1 and S_ischiensis_contig74_18804_1) | -
3-sn-phosphatidate phosphohydrolase | a phosphatidate + H2O -> a 1,2-diacyl-sn-glycerol + phosphate | cytosol | - | (S_ischiensis_contig70_18422_1) or (S_ischiensis_contig46_13426_1) or (S_ischiensis_contig12_2728_1) or (S_ischiensis_contig7_18284_1) or (S_ischiensis_contig46_13427_1) or (S_ischiensis_contig5_14250_1) or (S_ischiensis_contig38_11645_1) or (S_ischiensis_contig46_13424_1) or (S_ischiensis_contig6_16293_1) or (S_ischiensis_contig119_2503_1) | -
diacylglycerol O-acyltransferase | an acyl-CoA + a 1,2-diacyl-sn-glycerol -> a triacyl-sn-glycerol + CoA | cytosol | - | (S_ischiensis_contig1_937_1) or (S_ischiensis_contig29_8670_1) or (S_ischiensis_contig52_14932_1) or (S_ischiensis_contig9_20525_1) or (S_ischiensis_contig75_18850_1) or (S_ischiensis_contig8_19241_1) or (S_ischiensis_contig15_3809_1) or (S_ischiensis_contig10_1397_1) or (S_ischiensis_contig101_1724_1) or (S_ischiensis_contig22_6723_1) or (S_ischiensis_contig67_17573_1) | -
diacylglycerol kinase (CTP dependent) | CTP + a 1,2-diacyl-sn-glycerol -> CDP + a phosphatidate + H+ | cytosol | - | S_ischiensis_contig50_14651_1 | -
RXN-1641 | a phosphatidylcholine + a 1,2-diacyl-sn-glycerol -> a triacyl-sn-glycerol + a 2-lysophosphatidylcholine | cytosol | - | (S_ischiensis_contig51_14851_1) or (S_ischiensis_contig22_6807_1) | -

Genes: S_ischiensis_contig1_937_1, S_ischiensis_contig29_8670_1, S_ischiensis_contig52_14932_1, S_ischiensis_contig9_20525_1, S_ischiensis_contig75_18850_1, S_ischiensis_contig8_19241_1, S_ischiensis_contig15_3809_1, S_ischiensis_contig10_1397_1, S_ischiensis_contig101_1724_1, S_ischiensis_contig22_6723_1, S_ischiensis_contig67_17573_1, S_ischiensis_contig70_18422_1, S_ischiensis_contig46_13426_1, S_ischiensis_contig12_2728_1, S_ischiensis_contig7_18284_1, S_ischiensis_contig46_13427_1, S_ischiensis_contig5_14250_1, S_ischiensis_contig38_11645_1, S_ischiensis_contig46_13424_1, S_ischiensis_contig6_16293_1, S_ischiensis_contig119_2503_1, S_ischiensis_contig50_14651_1, S_ischiensis_contig6_16233_1, S_ischiensis_contig23_7135_1, S_ischiensis_contig85_20119_1, S_ischiensis_contig64_17254_1, S_ischiensis_contig64_17259_1, S_ischiensis_contig64_17260_1, S_ischiensis_contig64_17251_1, S_ischiensis_contig9_20615_1, S_ischiensis_contig54_15239_1, S_ischiensis_contig3_9017_1, S_ischiensis_contig8_19255_1, S_ischiensis_contig20_5969_1, S_ischiensis_contig22_6821_1, S_ischiensis_contig1_69_1, S_ischiensis_contig15_3885_1, S_ischiensis_contig64_17258_1, S_ischiensis_contig64_17252_1, S_ischiensis_contig64_17253_1, S_ischiensis_contig10_1477_1, S_ischiensis_contig18_4613_1, S_ischiensis_contig64_17255_1, S_ischiensis_contig64_17257_1, S_ischiensis_contig64_17250_1, S_ischiensis_contig55_15414_1, S_ischiensis_contig64_17256_1, S_ischiensis_contig11_2183_1, S_ischiensis_contig14_3246_1, S_ischiensis_contig24_7574_1, S_ischiensis_contig24_7508_1, S_ischiensis_contig49_14050_1, S_ischiensis_contig53_15077_1, S_ischiensis_contig85_20134_1, S_ischiensis_contig30_9679_1, S_ischiensis_contig1_634_1, S_ischiensis_contig18_4779_1, S_ischiensis_contig74_18805_1, S_ischiensis_contig101_1703_1, S_ischiensis_contig49_14049_1, S_ischiensis_contig12_2706_1, S_ischiensis_contig46_13546_1, S_ischiensis_contig32_10235_1, S_ischiensis_contig74_18804_1, S_ischiensis_contig28_8621_1, S_ischiensis_contig4_12232_1, S_ischiensis_contig24_7575_1, S_ischiensis_contig42_12782_1, S_ischiensis_contig42_12738_1, S_ischiensis_contig74_18803_1, S_ischiensis_contig51_14851_1, S_ischiensis_contig22_6807_1

Subsystem: diacylglycerol and triacylglycerol biosynthesis